EMBL GEMs Helicobacter suis HS1: Cysteine Metabolism
Organism: Helicobacter suis HS1
5 reactions and 7 genes.
The model file names no subsystems; reactions are grouped by the subsystem or pathway that their identifiers have in BiGG, VMH, KEGG or MetaCyc, so a group may be only a fragment of its pathway.

- Cys-Gly + H2O => L-Cysteine + Glycine in the cytosol. Alanyl aminopeptidase (cys-gly) (EC 3.4.13.18), encoded by WP_006564322.1 or HXS61_RS08495.
- ATP + GTP + H2O + Sulfate => Adenosine 5'-phosphosulfate + GDP + Phosphate + Diphosphate in the cytosol. Sulfate adenyltransferase (EC 2.7.7.4), encoded by tuf.
- Acetyl-CoA + L-Serine <=> O-Acetyl-L-serine + CoA in the cytosol. Serine O-acetyltransferase (EC 2.3.1.30), encoded by WP_006564963.1.
- O-Acetyl-L-serine + Hydrogen sulfide => Acetate + L-Cysteine + H+ in the cytosol. Cysteine synthase (EC 2.5.1.65), encoded by HXS61_RS03995 or cysK.
- O-Acetyl-L-serine + Thiosulfate => Acetate + S-Sulfo-L-cysteine in the cytosol. O-acetyl-L-serine sulfhydrylase (EC 2.5.1.47), encoded by WP_006564380.1.

Genes: WP_006564322.1, HXS61_RS08495, HXS61_RS03995, cysK, tuf, WP_006564963.1, WP_006564380.1